Organism: Mesobuthus gibbosus. Proteins placed by automatic annotation (unreviewed entries).

Member: cytochrome-c oxidase (EC 7.1.1.9). Genes: COI (Q0P036), coxI (Q5QRX3)
  4 Fe(II)-[cytochrome c] + O2 + 8 H(+)(in) = 4 Fe(III)-[cytochrome c] + 2 H2O + 4 H(+)(out) [RHEA:11436]

Pathway: oxidative phosphorylation (energy metabolism) in Mesobuthus gibbosus.
